Organism: Sandaracinus amylolyticus. Proteins placed by automatic annotation (unreviewed entries).

Member: thymidylate synthase (EC 2.1.1.45). Genes: thyA (DB32_001077, A0A0F6YFP1)
  dUMP + (6R)-5,10-methylene-5,6,7,8-tetrahydrofolate = 7,8-dihydrofolate + dTMP [RHEA:12104]

Pathway: dTTP biosynthesis (pyrimidine metabolism) in Sandaracinus amylolyticus.
